Organism: Triticum aestivum
Source: MapMan bin assignment (PLAZA 5.0)

Genes assigned to this bin (3):
- LOC542859 (violaxanthin de-epoxidase, chloroplastic)
- LOC123053120 (violaxanthin de-epoxidase, chloroplastic)
- LOC123189027 (violaxanthin de-epoxidase, chloroplastic)

MapMan bin: Secondary metabolism > terpenoids > carotenoid biosynthesis > xanthophylls > violaxanthin de-epoxidase (VDE)
Identifier: 9.1.6.2.2
Parent bin: Secondary metabolism > terpenoids > carotenoid biosynthesis > xanthophylls
